5,6,7,8-tetrahydromethanopterin biosynthesis in Picrophilus oshimae DSM 9789

Class: Cofactor biosynthesis. Proteins placed by automatic annotation (unreviewed entries).

Member: GTP cyclohydrolase IV (EC 3.5.4.39). Genes: mptA (SAMN02745355_1141, A0A8G2FXF9)
  GTP + H2O = 7,8-dihydroneopterin 2',3'-cyclic phosphate + formate + diphosphate + H(+) [RHEA:25860]
